Organism: Segatella copri DSM 18205, genome GCF_020735445.1 (Bacteroidota); 7 of 12 orthologous groups of one pathway present.

- ribA, GTP cyclohydrolase II (COG0807; EC 3.5.4.25): LK433_RS00015 (WP_006849147.1, 403 aa)
- RibD1, Diaminohydroxyphosphoribosylaminopyrimidine deaminase (COG0117; EC 3.5.4.26): LK433_RS03030 (WP_006848061.1, 345 aa)
- RibD2, 5-amino-6-(5-phosphoribosylamino)uracil reductase (COG1985; EC 1.1.1.193): LK433_RS03030 (WP_006848061.1, 345 aa)
- RibB, 3,4-dihydroxy-2-butanone 4-phosphate synthase (COG0108; EC 4.1.99.12): LK433_RS00015 (WP_006849147.1, 403 aa)
- RibE, 6,7-dimethyl-8-ribityllumazine synthase (COG0054; EC 2.5.1.78): LK433_RS12485 (WP_006846254.1, 158 aa)
- RibC, Riboflavin synthase (COG0307; EC 2.5.1.9): LK433_RS05640 (WP_006847064.1, 200 aa)
- RibF1, FAD synthase (COG0196; EC 2.7.7.2): LK433_RS01655 (WP_040553775.1, 312 aa)
Not found in this genome: gch3 (COG2429), ArfB (COG1402), RibCA (COG1731), RifK (COG1339), RibL (COG0615)

Pathway or system: Riboflavin/FAD biosynthesis.
